# RNA biosynthesis > transcriptional regulation > transcription factor (NAC)

Organism: Calamus simplicifolius
Source: MapMan bin assignment (PLAZA 5.0)

Genes assigned to this bin (154):
CALSI_Maker00000131, CALSI_Maker00000392, CALSI_Maker00000597, CALSI_Maker00000612, CALSI_Maker00002130, CALSI_Maker00002170, CALSI_Maker00002291, CALSI_Maker00002296, CALSI_Maker00002302, CALSI_Maker00003087, CALSI_Maker00003095, CALSI_Maker00003097, CALSI_Maker00003244, CALSI_Maker00003756, CALSI_Maker00003814, CALSI_Maker00004046, CALSI_Maker00004311, CALSI_Maker00004726, CALSI_Maker00004949, CALSI_Maker00006142, CALSI_Maker00006554, CALSI_Maker00006607, CALSI_Maker00006873, CALSI_Maker00007069, CALSI_Maker00007255,
CALSI_Maker00009229, CALSI_Maker00009825, CALSI_Maker00010080, CALSI_Maker00010274, CALSI_Maker00010839, CALSI_Maker00010870, CALSI_Maker00011049, CALSI_Maker00011081, CALSI_Maker00011379, CALSI_Maker00011656, CALSI_Maker00011767, CALSI_Maker00011867, CALSI_Maker00011872, CALSI_Maker00012149, CALSI_Maker00012630, CALSI_Maker00013723, CALSI_Maker00013943, CALSI_Maker00014002, CALSI_Maker00014322, CALSI_Maker00014747, CALSI_Maker00014963, CALSI_Maker00015398, CALSI_Maker00015840, CALSI_Maker00015978, CALSI_Maker00016149,
CALSI_Maker00016264, CALSI_Maker00016785, CALSI_Maker00016959, CALSI_Maker00017266, CALSI_Maker00019767, CALSI_Maker00020500, CALSI_Maker00020584, CALSI_Maker00020832, CALSI_Maker00021180, CALSI_Maker00021647, CALSI_Maker00021798, CALSI_Maker00022105, CALSI_Maker00023324, CALSI_Maker00023379, CALSI_Maker00024050, CALSI_Maker00024193, CALSI_Maker00024634, CALSI_Maker00024663, CALSI_Maker00024740, CALSI_Maker00024841, CALSI_Maker00025053, CALSI_Maker00025210, CALSI_Maker00025996, CALSI_Maker00026246, CALSI_Maker00026725,
CALSI_Maker00027073, CALSI_Maker00027122, CALSI_Maker00027478, CALSI_Maker00027651, CALSI_Maker00027934, CALSI_Maker00027936, CALSI_Maker00027939, CALSI_Maker00028979, CALSI_Maker00029135, CALSI_Maker00029147, CALSI_Maker00029319, CALSI_Maker00029540, CALSI_Maker00029694, CALSI_Maker00029854, CALSI_Maker00030009, CALSI_Maker00030035, CALSI_Maker00030083, CALSI_Maker00030146, CALSI_Maker00030537, CALSI_Maker00032029, CALSI_Maker00032460, CALSI_Maker00032482, CALSI_Maker00033427, CALSI_Maker00033881, CALSI_Maker00034046,
CALSI_Maker00034089, CALSI_Maker00034110, CALSI_Maker00034809, CALSI_Maker00035457, CALSI_Maker00035671, CALSI_Maker00035796, CALSI_Maker00035943, CALSI_Maker00036151, CALSI_Maker00036883, CALSI_Maker00036928, CALSI_Maker00037024, CALSI_Maker00037293, CALSI_Maker00037510, CALSI_Maker00037555, CALSI_Maker00037762, CALSI_Maker00038238, CALSI_Maker00038696, CALSI_Maker00038895, CALSI_Maker00038946, CALSI_Maker00039085, CALSI_Maker00039501, CALSI_Maker00039659, CALSI_Maker00039687, CALSI_Maker00039819, CALSI_Maker00040837,
CALSI_Maker00041379, CALSI_Maker00041496, CALSI_Maker00041543, CALSI_Maker00041580, CALSI_Maker00041948, CALSI_Maker00042019, CALSI_Maker00042234, CALSI_Maker00042477, CALSI_Maker00042478, CALSI_Maker00042495, CALSI_Maker00042808, CALSI_Maker00042823, CALSI_Maker00042866, CALSI_Maker00043921, CALSI_Maker00043924, CALSI_Maker00043930, CALSI_Maker00043992, CALSI_Maker00044157, CALSI_Maker00044475, CALSI_Maker00045852, CALSI_Maker00046199, CALSI_Maker00047688, CALSI_Maker00047697, CALSI_Maker00047941, CALSI_Maker00047945,
CALSI_Maker00048099, CALSI_Maker00050800, CALSI_Maker00051157, CALSI_Maker00051178

Identifier: 15.5.17
Parent bin: RNA biosynthesis > transcriptional regulation
